Taylorella equigenitalis 15-1587
================================

Carbohydrate-active enzymes of this genome, by CAZy family (locus or protein name [GenBank protein]).
Taxonomy ID: 29575
Lineage: cellular organisms; Bacteria; Pseudomonadati; Pseudomonadota; Betaproteobacteria; Burkholderiales; Alcaligenaceae; Taylorella
Glycoside Hydrolases (GH) in 8 proteins; GlycosylTransferases (GT) in 15 proteins; Carbohydrate Esterases (CE) in 1 proteins; Carbohydrate-Binding Modules (CBM) in 3 proteins

GH3 (1): CA604_04445 [ASY39374.1]
GH23+CBM50 (1): CA604_06915 [ASY39826.1]
GH31 (1): CA604_06475 [ASY39743.1]
GH102 (1): CA604_01200 [ASY38776.1]
GH103 (1): CA604_02735 [ASY39060.1]
GHnc (3): CA604_04290 [ASY39344.1]; CA604_05575 [ASY39582.1]; CA604_04080 [ASY39305.1]
GT1 (1): CA604_03085 [ASY39123.1]
GT4 (3): CA604_02050 [ASY38928.1]; CA604_02070 [ASY38932.1]; CA604_02030 [ASY38924.1]
GT9 (3): CA604_03635 [ASY39225.1]; CA604_00255 [ASY38600.1]; CA604_04240 [ASY39334.1]
GT19 (1): CA604_04020 [ASY39295.1]
GT28 (1): CA604_06535 [ASY39755.1]
GT30 (1): CA604_00260 [ASY38601.1]
GT51 (1): CA604_07525 [ASY39938.1]
GT104 (1): CA604_03045 [ASY39115.1]
GT119 (2): CA604_06540 [ASY39756.1]; CA604_00940 [ASY38724.1]
GT121 (1): CA604_06235 [ASY39703.1]
CE11 (1): CA604_06505 [ASY39749.1]
CBM50 (2): CA604_04730 [ASY39427.1]; CA604_01625 [ASY38851.1]